Valine, leucine and isoleucine biosynthesis - Lactococcus cremoris subsp. cremoris KW2
KEGG pathway llw00290
Organism: Lactococcus cremoris subsp. cremoris KW2 (Prokaryotes > Bacteria > Bacilli > Lactococcus)
Genes are placed on KEGG's reference pathway by orthology. The organism may not use every step.
Class: Metabolism > Amino acid metabolism

Valine/isoleucine biosynthesis, pyruvate => valine / 2-oxobutanoate => isoleucine (module M00019, complete in this genome)
Step 1: Pyruvate => (S)-2-Acetolactate. (S)-2-Acetolactate + CO2 <=> 2 Pyruvate (R00226, EC 2.2.1.6). Catalysed by acetolactate synthase I/II/III large subunit: alsS (kw2_1155), ilvB (kw2_1186); acetolactate synthase I/III small subunit: ilvN (kw2_1187).
Step 2: (S)-2-Acetolactate <=> 3-Hydroxy-3-methyl-2-oxobutanoic acid (R05071, EC 1.1.1.86). Catalysed by ketol-acid reductoisomerase: ilvC (kw2_1188).
Step 3: 3-Hydroxy-3-methyl-2-oxobutanoic acid <=> (R)-2,3-Dihydroxy-3-methylbutanoate. (R)-2,3-Dihydroxy-3-methylbutanoate + NADP+ <=> 3-Hydroxy-3-methyl-2-oxobutanoic acid + NADPH + H+ (R04440, EC 1.1.1.86). Catalysed by ketol-acid reductoisomerase: ilvC.
* Alternative to steps 2-3: (S)-2-Acetolactate => (R)-2,3-Dihydroxy-3-methylbutanoate. (R)-2,3-Dihydroxy-3-methylbutanoate + NADP+ <=> (S)-2-Acetolactate + NADPH + H+ (R04439, EC 1.1.1.86). Catalysed by ketol-acid reductoisomerase: ilvC.
Step 4: (R)-2,3-Dihydroxy-3-methylbutanoate => 3-Methyl-2-oxobutanoic acid. (R)-2,3-Dihydroxy-3-methylbutanoate <=> 3-Methyl-2-oxobutanoic acid + H2O (R04441, EC 4.2.1.9). Catalysed by dihydroxy-acid dehydratase: ilvD (kw2_1185).
Step 5: 3-Methyl-2-oxobutanoic acid => L-Valine. L-Valine + 2-Oxoglutarate <=> 3-Methyl-2-oxobutanoic acid + L-Glutamate (R01214, EC 2.6.1.42). Catalysed by branched-chain amino acid aminotransferase: ilvE (kw2_1248).
Step 6: New starting compound: 2-Oxobutanoate => (S)-2-Aceto-2-hydroxybutanoate. Pyruvate + 2-Oxobutanoate <=> (S)-2-Aceto-2-hydroxybutanoate + CO2 (R08648, EC 2.2.1.6). Catalysed by acetolactate synthase I/II/III large subunit: alsS, ilvB; acetolactate synthase I/III small subunit: ilvN.
Step 7: (S)-2-Aceto-2-hydroxybutanoate <=> (R)-3-Hydroxy-3-methyl-2-oxopentanoate (R05069, EC 1.1.1.86). Catalysed by ketol-acid reductoisomerase: ilvC.
Step 8: (R)-3-Hydroxy-3-methyl-2-oxopentanoate <=> (R)-2,3-Dihydroxy-3-methylpentanoate. (R)-2,3-Dihydroxy-3-methylpentanoate + NADP+ <=> (R)-3-Hydroxy-3-methyl-2-oxopentanoate + NADPH + H+ (R05068, EC 1.1.1.86). Catalysed by ketol-acid reductoisomerase: ilvC.
Step 9: (R)-2,3-Dihydroxy-3-methylpentanoate => (S)-3-Methyl-2-oxopentanoic acid. (R)-2,3-Dihydroxy-3-methylpentanoate <=> (S)-3-Methyl-2-oxopentanoic acid + H2O (R05070, EC 4.2.1.9). Catalysed by dihydroxy-acid dehydratase: ilvD.
Step 10: (S)-3-Methyl-2-oxopentanoic acid => L-Isoleucine. L-Isoleucine + 2-Oxoglutarate <=> (S)-3-Methyl-2-oxopentanoic acid + L-Glutamate (R02199, EC 2.6.1.42). Catalysed by branched-chain amino acid aminotransferase: ilvE.

Leucine biosynthesis, 2-oxoisovalerate => 2-oxoisocaproate (module M00432, complete in this genome)
Step 1: 3-Methyl-2-oxobutanoic acid + Acetyl-CoA => alpha-Isopropylmalate. alpha-Isopropylmalate + CoA <=> Acetyl-CoA + 3-Methyl-2-oxobutanoic acid + H2O (R01213, EC 2.3.3.13). Catalysed by 2-isopropylmalate synthase: leuA (kw2_1179).
Step 2: alpha-Isopropylmalate <=> (2R,3S)-3-Isopropylmalate. alpha-Isopropylmalate <=> 2-Isopropylmaleate + H2O (R03968, EC 4.2.1.33). Catalysed by 3-isopropylmalate/(R)-2-methylmalate dehydratase large subunit: leuC (kw2_1181); 3-isopropylmalate/(R)-2-methylmalate dehydratase small subunit: leuD (kw2_1183). Then: (2R,3S)-3-Isopropylmalate <=> 2-Isopropylmaleate + H2O (R04001, EC 4.2.1.33). Catalysed by 3-isopropylmalate/(R)-2-methylmalate dehydratase large subunit: leuC; 3-isopropylmalate/(R)-2-methylmalate dehydratase small subunit: leuD.
Step 3: (2R,3S)-3-Isopropylmalate => 4-Methyl-2-oxopentanoate. (2R,3S)-3-Isopropylmalate + NAD+ <=> (2S)-2-Isopropyl-3-oxosuccinate + NADH + H+ (R04426, EC 1.1.1.85). Catalysed by 3-isopropylmalate dehydrogenase: leuB (kw2_1180). Then: 4-Methyl-2-oxopentanoate + CO2 <=> (2S)-2-Isopropyl-3-oxosuccinate (R01652). Non-enzymatic.

Isoleucine biosynthesis, pyruvate => 2-oxobutanoate (module M00535, partly present)
Step 1: Pyruvate => (R)-2-Methylmalate. Reaction R07399. No gene is listed for this step.
Step 2: (R)-2-Methylmalate => 2-Methylmaleate. (R)-2-Methylmalate <=> 2-Methylmaleate + H2O (R03896, EC 4.2.1.35). Catalysed by 3-isopropylmalate/(R)-2-methylmalate dehydratase large subunit: leuC; 3-isopropylmalate/(R)-2-methylmalate dehydratase small subunit: leuD.
Step 3: 2-Methylmaleate => D-erythro-3-Methylmalate. 2-Methylmaleate + H2O <=> D-erythro-3-Methylmalate (R03898, EC 4.2.1.35). Catalysed by 3-isopropylmalate/(R)-2-methylmalate dehydratase large subunit: leuC; 3-isopropylmalate/(R)-2-methylmalate dehydratase small subunit: leuD.
Step 4: D-erythro-3-Methylmalate => 2-Oxobutanoate. 2-Oxobutanoate + CO2 + NADH + H+ <=> D-erythro-3-Methylmalate + NAD+ (R00994, EC 1.1.1.85). Catalysed by 3-isopropylmalate dehydrogenase: leuB.

Further reactions
* L-Threonine => 2-Oxobutanoate. L-Threonine <=> 2-Oxobutanoate + Ammonia (R00996, EC 4.3.1.19). Catalysed by threonine dehydratase: ilvA (kw2_1189).
* 3-Methyl-2-oxobutanoic acid <=> L-Valine. L-Valine + Pyruvate <=> 3-Methyl-2-oxobutanoic acid + L-Alanine (R01215, EC 2.6.1.66). Catalysed by alanine-synthesizing transaminase: kw2_0153.
* L-Leucine <=> 4-Methyl-2-oxopentanoate. L-Leucine + 2-Oxoglutarate <=> 4-Methyl-2-oxopentanoate + L-Glutamate (R01090, EC 2.6.1.42). Catalysed by branched-chain amino acid aminotransferase: ilvE.

Modules complete in this genome
* Valine/isoleucine biosynthesis, pyruvate => valine / 2-oxobutanoate => isoleucine (M00019)
* Isoleucine biosynthesis, threonine => 2-oxobutanoate => isoleucine (M00570)
* Leucine biosynthesis, 2-oxoisovalerate => 2-oxoisocaproate (M00432)
